Path2Models BMID000000142164: Valine, leucine and isoleucine degradation
Organism: Sphingomonas sp. MM-1
29 reactions and 42 genes.
The model assigns no subsystems; reactions are grouped by the KEGG pathway of their KEGG reaction, so a group may be only a fragment of its pathway. Arrows are two-way because the pipeline did not curate directions.

1. succinyl-CoA:acetoacetate CoA-transferase (MNXR3946_i), EC 2.8.3.5
   acetoacetate + succinyl-CoA(5-) <-> acetoacetyl-CoA(4-) + succinate(2-)  (intracellular)
   Genes: G432_14060 or G432_14065 or G432_15075 or G432_15080 or G432_19935 or G432_19940
   KEGG R00410

2. Acetyl-CoA:acetyl-CoA C-acetyltransferase (MNXR341_i), EC 2.3.1.16, 2.3.1.9
   CoA + acetoacetyl-CoA(4-) <-> 2 acetyl-CoA(4-)  (intracellular)
   Genes: G432_04820 or G432_04855 or G432_07385 or G432_11360 or G432_14485 or G432_16160 or G432_19925 or G432_20865
   KEGG R00238

3. (S)-3-hydroxy-3-methylglutaryl-CoA acetoacetate-lyase (acetyl-CoA-forming) (MNXR2984_i), EC 4.1.3.4
   acetoacetate + acetyl-CoA(4-) <-> (3S)-3-hydroxy-3-methylglutaryl-CoA(5-)  (intracellular)
   Genes: G432_00395
   KEGG R01360

4. 3-Methylcrotonoyl-CoA:carbon-dioxide ligase (ADP-forming) (MNXR35990_i), EC 6.4.1.4
   H(+) + ADP + phosphate + 3-methylglutaconyl-CoA <-> ATP + 3-methylbut-2-enoyl-CoA + bicarbonate  (intracellular)
   Genes: G432_06255 or G432_06265
   KEGG R04138

5. Propanoyl-CoA:carbon-dioxide ligase (ADP-forming) (MNXR4384_i), EC 6.4.1.3
   H(+) + (S)-methylmalonyl-CoA(5-) + ADP + phosphate <-> ATP + bicarbonate + propionyl-CoA(4-)  (intracellular)
   Genes: G432_10955 or G432_10990
   KEGG R01859

6. (S)-Methylmalonate semialdehyde:NAD+ oxidoreductase (CoA-propanoylating) (MNXR3609_i), EC 1.2.1.27
   CoA + NAD(+) + (S)-methylmalonate semialdehyde <-> NADH(2-) + CO(2) + propionyl-CoA(4-)  (intracellular)
   Genes: G432_12760
   KEGG R00935

7. R07603 (MNXR60447_i), EC 1.2.4.4
   2 H(+) + (S)-3-methyl-2-oxovalerate + Thiamine diphosphate <-> CO(2) + 2-Methyl-1-hydroxybutyl-TPP  (intracellular)
   Genes: G432_01720 or G432_01725 or G432_01715 or G432_03945 or G432_08180
   KEGG R07603

8. R07604 (MNXR60448_i), EC 1.2.4.4
   H(+) + [Dihydrolipoyllysine-residue (2-methylpropanoyl)transferase] S-(2-methylbutanoyl)dihydrolipoyllysine + Thiamine diphosphate <-> 2-Methyl-1-hydroxybutyl-TPP + Enzyme N6-(lipoyl)lysine  (intracellular)
   Genes: G432_01720 or G432_01725 or G432_01715 or G432_03945 or G432_08180
   KEGG R07604

9. enzyme N6-(dihydrolipoyl)lysine:NAD+ oxidoreductase (MNXR60456_i), EC 1.8.1.4
   H(+) + NADH(2-) + Enzyme N6-(lipoyl)lysine <-> dihydrolipoylprotein + NAD(+)  (intracellular)
   Genes: G432_03945 or G432_08180 or G432_03950 or G432_03955 or G432_16705 or G432_16710 or G432_01715 or G432_01720 or G432_01725 or G432_08190 or G432_13095 or G432_13100
   KEGG R07618

10. (S)-2-methylbutanoyl-CoA:enzyme N6-(dihydrolipoyl)lysine S-(2-methylbutanoyl)transferase (MNXR59455_i), EC 2.3.1.168
   dihydrolipoylprotein + 2-methylbutanoyl-CoA <-> CoA + [Dihydrolipoyllysine-residue (2-methylpropanoyl)transferase] S-(2-methylbutanoyl)dihydrolipoyllysine  (intracellular)
   Genes: G432_01715 or G432_01720 or G432_01725 or G432_03945 or G432_08180
   KEGG R03174

11. 2-methylpropanoyl-CoA:enzyme N6-(dihydrolipoyl)lysine S-(2-methylpropanoyl)transferase (MNXR15106_i), EC 2.3.1.168
   dihydrolipoylprotein + isobutyryl-CoA <-> CoA + [Dihydrolipoyllysine-residue (2-methylpropanoyl)transferase] S-(2-methylpropanoyl)dihydrolipoyllysine  (intracellular)
   Genes: G432_01715
   KEGG R02662

12. R07600 (MNXR60444_i), EC 1.2.4.4
   H(+) + [Dihydrolipoyllysine-residue (2-methylpropanoyl)transferase] S-(2-methylpropanoyl)dihydrolipoyllysine + Thiamine diphosphate <-> 2-Methyl-1-hydroxypropyl-TPP + Enzyme N6-(lipoyl)lysine  (intracellular)
   Genes: G432_01720 or G432_01725
   KEGG R07600

13. R07599 (MNXR60443_i), EC 1.2.4.4
   2 H(+) + 3-methyl-2-oxobutanoate + Thiamine diphosphate <-> CO(2) + 2-Methyl-1-hydroxypropyl-TPP  (intracellular)
   Genes: G432_01720 or G432_01725
   KEGG R07599

14. R07601 (MNXR60445_i), EC 1.2.4.4
   2 H(+) + 4-methyl-2-oxopentanoate + Thiamine diphosphate <-> CO(2) + 3-Methyl-1-hydroxybutyl-TPP  (intracellular)
   Genes: G432_01720 or G432_01725
   KEGG R07601

15. R07602 (MNXR60446_i), EC 1.2.4.4
   H(+) + [Dihydrolipoyllysine-residue (2-methylpropanoyl)transferase] S-(3-methylbutanoyl)dihydrolipoyllysine + Thiamine diphosphate <-> 3-Methyl-1-hydroxybutyl-TPP + Enzyme N6-(lipoyl)lysine  (intracellular)
   Genes: G432_01720 or G432_01725
   KEGG R07602

16. 3-methylbutanoyl-CoA:enzyme N6-(dihydrolipoyl)lysine S-(3-methylbutanoyl)transferase (MNXR15557_i), EC 2.3.1.168
   dihydrolipoylprotein + isovaleryl-CoA <-> CoA + [Dihydrolipoyllysine-residue (2-methylpropanoyl)transferase] S-(3-methylbutanoyl)dihydrolipoyllysine  (intracellular)
   Genes: G432_01715
   KEGG R04097

17. (3R)-beta-leucine:NAD+ oxidoreductase(deaminating) (MNXR15507_i), EC 1.4.1.9
   H2O + (3R)-beta-leucine zwitterion + NAD(+) <-> H(+) + NADH(2-) + NH4(+) + 3-oxo-4-methylpentanoate  (intracellular)
   Genes: G432_00795
   KEGG R03960

18. L-leucine:NAD+ oxidoreductase (deaminating) (MNXR5732_i), EC 1.4.1.9
   H(+) + NADH(2-) + NH4(+) + 4-methyl-2-oxopentanoate <-> L-leucine zwitterion + H2O + NAD(+)  (intracellular)
   Genes: G432_00795 or G432_17220
   KEGG R01088

19. L-Leucine:2-oxoglutarate aminotransferase (MNXR31792_i), EC 2.6.1.42, 2.6.1.6, 2.6.1.67
   4-methyl-2-oxopentanoate + L-glutamate <-> L-leucine zwitterion + 2-oxoglutarate  (intracellular)
   Genes: G432_17220 or G432_00795
   KEGG R01090

20. L-Valine:2-oxoglutarate aminotransferase (MNXR32586_i), EC 2.6.1.42, 2.6.1.6
   3-methyl-2-oxobutanoate + L-glutamate <-> L-valine zwitterion + 2-oxoglutarate  (intracellular)
   Genes: G432_17220 or G432_00795
   KEGG R01214

21. L-Isoleucine:2-oxoglutarate aminotransferase (MNXR31743_i), EC 2.6.1.42, 2.6.1.67
   2-oxoglutarate + L-isoleucine zwitterion <-> (S)-3-methyl-2-oxovalerate + L-glutamate  (intracellular)
   Genes: G432_17220 or G432_00795
   KEGG R02199

22. L-Isoleucine:oxygen oxidoreductase (deaminating) (MNXR5949_i), EC 1.4.3.2
   H2O + L-isoleucine zwitterion + dioxygen <-> NH4(+) + hydrogen peroxide + (S)-3-methyl-2-oxovalerate  (intracellular)
   Genes: G432_17220
   KEGG R02197

23. L-Valine:NAD+ oxidoreductase(deaminating) (MNXR14818_i), EC 1.4.1.23, 1.4.1.9
   H(+) + NADH(2-) + NH4(+) + 3-methyl-2-oxobutanoate <-> L-valine zwitterion + H2O + NAD(+)  (intracellular)
   Genes: G432_00795 or G432_17220
   KEGG R01434

24. 3-Hydroxyisopentyl-CoA hydro-lyase (MNXR5605_i), EC 4.2.1.17
   H2O + 3-methylbut-2-enoyl-CoA <-> 3-hydroxyisovaleryl-CoA  (intracellular)
   Genes: G432_04805 or G432_09925 or G432_12775 or G432_12780
   KEGG R04137

25. 3-methylbutanoyl-CoA:(acceptor) 2,3-oxidoreductase (MNXR54968_i), EC 1.3.8.4, 1.3.8.7, 1.3.99.10, 1.3.99.3
   H(+) + isovaleryl-CoA + FAD <-> H(+) + FADH2 + 3-methylbut-2-enoyl-CoA  (intracellular)
   Genes: G432_00755 or G432_06270
   KEGG R04095

26. (2S,3S)-3-Hydroxy-2-methylbutanoyl-CoA hydro-liase (MNXR1873_i), EC 4.2.1.17
   H2O + 2-methylbut-2-enoyl-CoA <-> (2S,3S)-3-hydroxy-2-methylbutanoyl-CoA(4-)  (intracellular)
   Genes: G432_04805 or G432_09925 or G432_12775 or G432_12780
   KEGG R04204

27. (R)-Methylmalonyl-CoA CoA-carbonylmutase (MNXR3604_i), EC 5.4.99.2
   succinyl-CoA(5-) <-> (R)-methylmalonyl-CoA(5-)  (intracellular)
   Genes: G432_10975
   KEGG R00833

28. Methylmalonyl-CoA epimerase (MNXR3601_i), EC 5.1.99.1
   (R)-methylmalonyl-CoA(5-) <-> (S)-methylmalonyl-CoA(5-)  (intracellular)
   Genes: G432_10985
   KEGG R02765

29. (S)-3-Hydroxyisobutyryl-CoA hydro-lyase (MNXR32870_i), EC 4.2.1.17
   H2O + methacrylyl-CoA <-> (S)-3-hydroxyisobutyryl-CoA  (intracellular)
   Genes: G432_04805 or G432_09925 or G432_12775 or G432_12780
   KEGG R04224